# Chromatin organisation > post-translational histone modification > histone lysine methylation > class-I histone methyltransferase activities > PRC2 histone methylation complex > associated protein factors > chromatin-silencing modulator (ALP1)

Organism: Aquilegia oxysepala
Source: MapMan bin assignment (PLAZA 5.0)

Genes assigned to this bin (1):
- Aqoxy2G03419

Identifier: 12.3.3.2.1.2.4
Parent bin: Chromatin organisation > post-translational histone modification > histone lysine methylation > class-I histone methyltransferase activities > PRC2 histone methylation complex > associated protein factors
